Amino acid metabolism > biosynthesis > glutamate family > glutamate-derived amino acids > proline > alternative pathway
Ostreococcus lucimarinus, MapMan bin assignment (Mercator4 X4, Ensembl Plants 39)

Identifier: 4.1.1.1.4.2
Parent bin: Amino acid metabolism > biosynthesis > glutamate family > glutamate-derived amino acids > proline
Child terms with annotated genes: Amino acid metabolism > biosynthesis > glutamate family > glutamate-derived amino acids > proline > alternative pathway > pyrroline-2-carboxylate reductase (1)

Amino acid metabolism > biosynthesis > glutamate family > glutamate-derived amino acids > proline > alternative pathway > pyrroline-2-carboxylate reductase (1):
OSTLU_29499
